One subsystem of AGORA2 Hafnia paralvei FDAARGOS 158, a genome-scale metabolic model of Hafnia paralvei FDAARGOS 158, version 2.01: 24 reactions and 25 genes.
Reactions are grouped by the subsystem they have in other AGORA2 strains.

- 5-Deoxyadenosine + Water -> 5-deoxyribose + Adenine in the cytoplasm. 5-deoxyadenosine nuclosidase, no gene assigned.
- N-acetyl-L-glutamate(2-) + ATP -> N-acetyl-L-gamma-glutamyl phosphate(3-) + ADP in the cytoplasm. acetylglutamate kinase (EC 2.7.2.8), encoded by Hafnia_paralvei_FDAARGOS_158__.RAST.CDS.812.
- trans-Aconitate + S-Adenosyl-L-methionine -> E-3-carboxy-2-pentenedioate 6-methyl ester + S-Adenosyl-L-homocysteine in the cytoplasm. Trans-aconitate methyltransferase (EC 2.1.1.144), encoded by Hafnia_paralvei_FDAARGOS_158__.RAST.CDS.3809.
- N(2)-acetyl-L-ornithine + 2-Oxoglutarate <-> 2-acetamido-5-oxopentanoate + L-glutamate in the cytoplasm. acetylornithine transaminase (EC 2.6.1.11), encoded by Hafnia_paralvei_FDAARGOS_158__.RAST.CDS.1213.
- ATP + L-glutamate -> ADP + L-Glutamate 5-phosphate in the cytoplasm. glutamate 5-kinase (EC 2.7.2.11), encoded by Hafnia_paralvei_FDAARGOS_158__.RAST.CDS.1863.
- L-Glutamate 5-phosphate + proton + Nicotinamide adenine dinucleotide phosphate - reduced <-> L-Glutamate 5-semialdehyde + Nicotinamide adenine dinucleotide phosphate + hydrogenphosphate in the cytoplasm. Glutamate-5-semialdehyde dehydrogenase, reversible (EC 1.2.1.41), encoded by Hafnia_paralvei_FDAARGOS_158__.RAST.CDS.1864.
- Allophanate + Water + 3 proton -> 2 Carbon dioxide + 2 Ammonium in the cytoplasm. allophanate hydrolase (EC 3.5.1.54), encoded by Hafnia_paralvei_FDAARGOS_158__.RAST.CDS.3880 and Hafnia_paralvei_FDAARGOS_158__.RAST.CDS.3881.
- L-arginine + proton -> agmatinium(2+) + Carbon dioxide in the cytoplasm. arginine decarboxylase (EC 4.1.1.19), encoded by Hafnia_paralvei_FDAARGOS_158__.RAST.CDS.1085 or Hafnia_paralvei_FDAARGOS_158__.RAST.CDS.279 or Hafnia_paralvei_FDAARGOS_158__.RAST.CDS.3342.
- agmatinium(2+) + Water -> Putrescine + Urea in the cytoplasm. agmatinase (EC 3.5.3.11), encoded by Hafnia_paralvei_FDAARGOS_158__.RAST.CDS.277.
- 2-Oxoglutarate + Putrescine -> 4-Aminobutanal + L-glutamate in the cytoplasm. Putrescine Transaminase (EC 2.6.1.29), encoded by Hafnia_paralvei_FDAARGOS_158__.RAST.CDS.3853.
- ATP + Carbon dioxide + Ammonium -> ADP + Carbamoyl phosphate + 2 proton in the cytoplasm. Carbamate kinase, encoded by Hafnia_paralvei_FDAARGOS_158__.RAST.CDS.1397.
- 2-Oxoglutarate + erythro-4-hydroxy-L-glutamate(1-) -> 4-hydroxy-2-oxoglutarate(2-) + L-glutamate in the cytoplasm. L-Erythro-4-Hydroxyglutamate:2-Oxoglutarate Aminotransferase (EC 2.6.1.1), encoded by Hafnia_paralvei_FDAARGOS_158__.RAST.CDS.3812 or Hafnia_paralvei_FDAARGOS_158__.RAST.CDS.3019 or Hafnia_paralvei_FDAARGOS_158__.RAST.CDS.2718 or Hafnia_paralvei_FDAARGOS_158__.RAST.CDS.3551.
- 4-hydroxy-2-oxoglutarate(2-) <-> glyoxylate + Pyruvate in the cytoplasm. 2-dehydro-3-deoxy-phosphogluconate aldolase (EC 4.1.2.14), encoded by Hafnia_paralvei_FDAARGOS_158__.RAST.CDS.3277 and (Hafnia_paralvei_FDAARGOS_158__.RAST.CDS.3277 or Hafnia_paralvei_FDAARGOS_158__.RAST.CDS.3678).
- gamma-glutamyl-gamma-butyraldehyde + Water + Nicotinamide adenine dinucleotide phosphate <-> gamma-glutamyl-gamma aminobutyric acid + 2 proton + Nicotinamide adenine dinucleotide phosphate - reduced in the cytoplasm. gamma-glutamyl-gamma aminobutyric acid dehydrogenase (EC 1.2.1.-), encoded by Hafnia_paralvei_FDAARGOS_158__.RAST.CDS.3720.
- gamma-glutamyl-gamma-butyraldehyde + Water + Nicotinamide adenine dinucleotide <-> gamma-glutamyl-gamma aminobutyric acid + 2 proton + Nicotinamide adenine dinucleotide - reduced in the cytoplasm. Gamma-glutamyl-gamma aminobutyric acid dehydrogenase, NAD (EC 1.2.1.-), encoded by Hafnia_paralvei_FDAARGOS_158__.RAST.CDS.3720.
- 5-Methylthioadenosine + Water -> 5-Methylthio-D-ribose + Adenine in the cytoplasm. methylthioadenosine nucleosidase (EC 3.2.2.16), encoded by Hafnia_paralvei_FDAARGOS_158__.RAST.CDS.19 and Hafnia_paralvei_FDAARGOS_158__.RAST.CDS.19.
- Nicotinamide adenine dinucleotide phosphate + L-proline <-> 1-Pyrroline-5-carboxylate + 2 proton + Nicotinamide adenine dinucleotide phosphate - reduced in the cytoplasm. L-ProlineNADP+ 5-oxidoreductase (EC 1.5.1.2), encoded by Hafnia_paralvei_FDAARGOS_158__.RAST.CDS.1091.
- Nicotinamide adenine dinucleotide + L-proline -> 1-Pyrroline-5-carboxylate + 2 proton + Nicotinamide adenine dinucleotide - reduced in the cytoplasm. L-ProlineNAD+ 5-Oxidoreductase (EC 1.5.1.2, 1.5.99.8), encoded by Hafnia_paralvei_FDAARGOS_158__.RAST.CDS.1091.
- Flavin adenine dinucleotide oxidized + L-proline -> 1-Pyrroline-5-carboxylate + Flavin adenine dinucleotide reduced + proton in the cytoplasm. Proline Dehydrogenase (EC 1.5.-.-, 1.5.99.8), encoded by Hafnia_paralvei_FDAARGOS_158__.RAST.CDS.2658.
- trans-4-hydroxy-L-proline + Flavin adenine dinucleotide oxidized <-> L-1-Pyrroline-3-hydroxy-5-carboxylate + Flavin adenine dinucleotide reduced + proton in the cytoplasm. Proline dehydrogenase (trans-4-Hydroxy-L-proline) (EC 1.5.99.8), encoded by Hafnia_paralvei_FDAARGOS_158__.RAST.CDS.2658.
- Glutathionylspermidine + Water -> Reduced glutathione + Spermidine in the cytoplasm. Glutathionylspermidine amidase (EC 3.5.1.78), encoded by Hafnia_paralvei_FDAARGOS_158__.RAST.CDS.1432.
- ATP + Reduced glutathione + Spermidine -> ADP + Glutathionylspermidine + proton + hydrogenphosphate in the cytoplasm. Glutathionylspermidine synthetase (EC 6.3.1.8), encoded by Hafnia_paralvei_FDAARGOS_158__.RAST.CDS.1432.
- Acetyl-CoA + Spermidine -> N(1)-acetylspermidinium(2+) + Coenzyme A + proton in the cytoplasm. Spermidine acetyltransferase (EC 2.3.1.57), encoded by Hafnia_paralvei_FDAARGOS_158__.RAST.CDS.2114.
- Acetyl-CoA + Spermidine -> Coenzyme A + proton + N(8)-acetylspermidinium(2+) in the cytoplasm. Spermidine acetyltransferase (N8) (EC 2.3.1.57, 2.6.1.29), encoded by Hafnia_paralvei_FDAARGOS_158__.RAST.CDS.2114.

Genes: Hafnia_paralvei_FDAARGOS_158__.RAST.CDS.812, Hafnia_paralvei_FDAARGOS_158__.RAST.CDS.3809, Hafnia_paralvei_FDAARGOS_158__.RAST.CDS.1213, Hafnia_paralvei_FDAARGOS_158__.RAST.CDS.277, Hafnia_paralvei_FDAARGOS_158__.RAST.CDS.3880, Hafnia_paralvei_FDAARGOS_158__.RAST.CDS.3881, Hafnia_paralvei_FDAARGOS_158__.RAST.CDS.1085, Hafnia_paralvei_FDAARGOS_158__.RAST.CDS.279, Hafnia_paralvei_FDAARGOS_158__.RAST.CDS.3342, Hafnia_paralvei_FDAARGOS_158__.RAST.CDS.1397, Hafnia_paralvei_FDAARGOS_158__.RAST.CDS.3277, Hafnia_paralvei_FDAARGOS_158__.RAST.CDS.3678, Hafnia_paralvei_FDAARGOS_158__.RAST.CDS.3812, Hafnia_paralvei_FDAARGOS_158__.RAST.CDS.3019, Hafnia_paralvei_FDAARGOS_158__.RAST.CDS.2718, Hafnia_paralvei_FDAARGOS_158__.RAST.CDS.3551, Hafnia_paralvei_FDAARGOS_158__.RAST.CDS.1864, Hafnia_paralvei_FDAARGOS_158__.RAST.CDS.3720, Hafnia_paralvei_FDAARGOS_158__.RAST.CDS.1863, Hafnia_paralvei_FDAARGOS_158__.RAST.CDS.1432, Hafnia_paralvei_FDAARGOS_158__.RAST.CDS.19, Hafnia_paralvei_FDAARGOS_158__.RAST.CDS.1091, Hafnia_paralvei_FDAARGOS_158__.RAST.CDS.2658, Hafnia_paralvei_FDAARGOS_158__.RAST.CDS.3853, Hafnia_paralvei_FDAARGOS_158__.RAST.CDS.2114

Subsystem: Arginine and proline metabolism